Organism: Dongia mobilis. Proteins placed by automatic annotation (unreviewed entries).

Sub-pathway: CMP-3-deoxy-D-manno-octulosonate from 3-deoxy-D-manno-octulosonate and CTP
Step 1 of 1: 3-deoxy-manno-octulosonate cytidylyltransferase (EC 2.7.7.38). Genes: kdsB (A8950_0278, A0A4R6WSU7)
  3-deoxy-alpha-D-manno-oct-2-ulosonate + CTP = CMP-3-deoxy-beta-D-manno-octulosonate + diphosphate [RHEA:23448]

Pathway: CMP-3-deoxy-D-manno-octulosonate biosynthesis (nucleotide-sugar biosynthesis) in Dongia mobilis.
